L-tryptophan biosynthesis in Vigna angularis var. angularis

Class: Amino-acid biosynthesis. Proteins placed by automatic annotation (unreviewed entries).

Sub-pathway: L-tryptophan from chorismate
Step 4 of 5: indole-3-glycerol-phosphate synthase (EC 4.1.1.48). Genes: Vigan.03G070500 (VIGAN_03070500, A0A0S3RKB5)
  1-(2-carboxyphenylamino)-1-deoxy-D-ribulose 5-phosphate + H(+) = (1S,2R)-1-C-(indol-3-yl)glycerol 3-phosphate + CO2 + H2O [RHEA:23476]
Step 5 of 5: tryptophan synthase (EC 4.2.1.20). Genes: Vigan.04G304400 (VIGAN_04304400, A0A0S3RY41), Vigan.05G254500 (VIGAN_05254500, A0A0S3S7S5), Vigan.05G260300 (VIGAN_05260300, A0A0S3S829), Vigan.10G246100 (VIGAN_10243600, A0A0S3T6G8), Vigan.11G007600 (VIGAN_11007600, A0A0S3T6R0), Vigan.11G070300 (VIGAN_11070300, A0A0S3T8Q6)
  (1S,2R)-1-C-(indol-3-yl)glycerol 3-phosphate + L-serine = D-glyceraldehyde 3-phosphate + L-tryptophan + H2O [RHEA:10532]

Not placed at a step:
Other members. Genes: Vigan.04G406100 (VIGAN_04406100, A0A0S3S0P6), Vigan.04G409900 (VIGAN_04409900, A0A0S3S0S6), Vigan.08G016500 (VIGAN_08016500, A0A0S3SLB7)
